A KEGG organism pathway
Organism: Methanobacterium sp. BAmetb5 (Prokaryotes > Archaea > Methanobacteriota > Methanobacterium)
Derived from the reference map by orthology, which does not show that the pathway is active here.

Genes:
  CIT02_08890: 16S ribosomal RNA [K01977]
  CIT02_10415: 16S ribosomal RNA [K01977]
  CIT02_08900: 23S ribosomal RNA [K01980]
  CIT02_10425: 23S ribosomal RNA [K01980]
  rrf (CIT02_08905): 5S ribosomal RNA [K01985]
  rrf (CIT02_08915): 5S ribosomal RNA [K01985]
  rrf (CIT02_10430): 5S ribosomal RNA [K01985]
  CIT02_04765: 30S ribosomal protein S3ae [K02984]
  CIT02_00245: 30S ribosomal protein S4e [K02987]
  CIT02_11085: 30S ribosomal protein S6e [K02991]
  CIT02_03945: 30S ribosomal protein S8e [K02995]
  CIT02_03100: 30S ribosomal protein S17e [K02962]
  CIT02_10620: 30S ribosomal protein S19e [K02966]
  CIT02_11050: 30S ribosomal protein S24e [K02974]
  CIT02_07930: 30S ribosomal protein S27e [K02978]
  CIT02_11045: 30S ribosomal protein S27ae [K02977]
  CIT02_11105: 30S ribosomal protein S28e [K02979]
  CIT02_00400: 30S ribosomal protein S2 [K02967]
  CIT02_00210: 30S ribosomal protein S3 [K02982]
  CIT02_00345: 30S ribosomal protein S4 [K02986]
  rpsE (CIT02_00285): 30S ribosomal protein S5 [K02988]
  CIT02_05825: 30S ribosomal protein S7 [K02992]
  CIT02_00260: 30S ribosomal protein S8 [K02994]
  CIT02_00370: 30S ribosomal protein S9 [K02996]
  CIT02_05810: 30S ribosomal protein S10 [K02946]
  CIT02_00350: 30S ribosomal protein S11 [K02948]
  CIT02_05830: 30S ribosomal protein S12 [K02950]
  CIT02_00340: 30S ribosomal protein S13 [K02952]
  rps14P (CIT02_00255): 30S ribosomal protein S14 [K02954]
  CIT02_07295: 30S ribosomal protein S15 [K02956]
  CIT02_00230: 30S ribosomal protein S17 [K02961]
  rpsS (CIT02_00200): 30S ribosomal protein S19 [K02965]
  CIT02_00185: 50S ribosomal protein L4 [K02930]
  rpl7ae (CIT02_11110): 50S ribosomal protein L7Ae [K02936]
  rplJ (CIT02_09640): 50S ribosomal protein L16 [K02866]
  CIT02_00325: 50S ribosomal protein L14e [K02875]
  CIT02_04205: 50S ribosomal protein L15e [K02877]
  CIT02_00360: 50S ribosomal protein L18e [K02883]
  CIT02_10650: 50S ribosomal protein L18a [K02944]
  CIT02_00275: 50S ribosomal protein L19e [K02885]
  CIT02_07860: 50S ribosomal protein L21e [K02889]
  CIT02_11100: 50S ribosomal protein L24e [K02896]
  CIT02_05840: 50S ribosomal protein L30e [K02908]
  CIT02_10640: 50S ribosomal protein L31e [K02910]
  CIT02_00270: 50S ribosomal protein L32e [K02912]
  CIT02_00315: 50S ribosomal protein L34e [K02915]
  CIT02_05275: 50S ribosomal protein L37e [K02922]
  rpl37ae (CIT02_04160): 50S ribosomal protein L37Ae [K02921]
  CIT02_10635: 50S ribosomal protein L39e [K02924]
  CIT02_04675: 50S ribosomal protein L40e [K02927]
  CIT02_07925: 50S ribosomal protein L44e [K02929]
  CIT02_04585: 50S ribosomal protein L1 [K02863]
  CIT02_00195: 50S ribosomal protein L2 [K02886]
  rpl3p (CIT02_00180): 50S ribosomal protein L3 [K02906]
  CIT02_00250: 50S ribosomal protein L5 [K02931]
  CIT02_00265: 50S ribosomal protein L6 [K02933]
  CIT02_04590: 50S ribosomal protein L10 [K02864]
  CIT02_04580: 50S ribosomal protein L11 [K02867]
  rpl12p (CIT02_04595): 50S ribosomal protein P1 [K02869]
  CIT02_00365: 50S ribosomal protein L13 [K02871]
  CIT02_00235: 50S ribosomal protein L14 [K02874]
  CIT02_00295: 50S ribosomal protein L15 [K02876]
  CIT02_00280: 50S ribosomal protein L18 [K02881]
  CIT02_00205: 50S ribosomal protein L22 [K02890]
  CIT02_00190: 50S ribosomal protein L23 [K02892]
  CIT02_00240: 50S ribosomal protein L24 [K02895]
  rpmC (CIT02_00215): 50S ribosomal protein L29 [K02904]
  CIT02_00290: 50S ribosomal protein L30 [K02907]

The pathway described above: Ribosome - Methanobacterium sp. BAmetb5
KEGG pathway meto03010
Class: Genetic Information Processing > Translation
